Organism: Phyllostachys edulis
Source: MapMan bin assignment (PLAZA 5.0)

Outer ring (19):
PH02Gene23901, PH02Gene15120, PH02Gene39329, PH02Gene34622, PH02Gene37796, PH02Gene39270, PH02Gene39411, PH02Gene31176, PH02Gene08790, PH02Gene33667, PH02Gene27259, PH02Gene36873, PH02Gene29396, PH02Gene31632, PH02Gene23036, PH02Gene24767, PH02Gene19173, PH02Gene47107, PH02Gene34754

Inner ring (7):
PH02Gene26603, PH02Gene12039, PH02Gene05746, PH02Gene11766, PH02Gene42633, PH02Gene21377, PH02Gene11246

Linker subcomplex (4):
PH02Gene01729, PH02Gene10149, PH02Gene10436, PH02Gene13351

Transmembrane ring (4):
PH02Gene01461, PH02Gene03367, PH02Gene23359, PH02Gene37395

Basket (8):
PH02Gene01074, PH02Gene04885, PH02Gene06686, PH02Gene14991, PH02Gene15192, PH02Gene29198, PH02Gene40976, PH02Gene45351

Central subcomplex (25):
PH02Gene01547, PH02Gene01825, PH02Gene01895, PH02Gene07717, PH02Gene08010, PH02Gene10015, PH02Gene12487, PH02Gene13641, PH02Gene13774, PH02Gene17783, PH02Gene18955, PH02Gene20410, PH02Gene21658, PH02Gene21845, PH02Gene22075, PH02Gene28302, PH02Gene29709, PH02Gene34036, PH02Gene34819, PH02Gene36926, PH02Gene37524, PH02Gene38636, PH02Gene39290, PH02Gene41831, PH02Gene44158

Cytoplasmic filaments (2):
PH02Gene44187, PH02Gene29764

MapMan bin: Protein translocation > nucleus > nucleocytoplasmic transport > nuclear pore complex (NPC)
Identifier: 23.5.1.1
Parent bin: Protein translocation > nucleus > nucleocytoplasmic transport
Child terms with annotated genes: Protein translocation > nucleus > nucleocytoplasmic transport > nuclear pore complex (NPC) > outer ring (19); Protein translocation > nucleus > nucleocytoplasmic transport > nuclear pore complex (NPC) > inner ring (7); Protein translocation > nucleus > nucleocytoplasmic transport > nuclear pore complex (NPC) > linker subcomplex (4); Protein translocation > nucleus > nucleocytoplasmic transport > nuclear pore complex (NPC) > transmembrane ring (4); Protein translocation > nucleus > nucleocytoplasmic transport > nuclear pore complex (NPC) > nuclear basket (8); Protein translocation > nucleus > nucleocytoplasmic transport > nuclear pore complex (NPC) > central subcomplex (25); Protein translocation > nucleus > nucleocytoplasmic transport > nuclear pore complex (NPC) > cytoplasmic filaments (2)
